D-Glutamine and D-glutamate metabolism in Solilutibacter oculi
Subsystem of 2172536.3 (emmamglass/ProbioticsAndWomensHealth), a genome-scale metabolic model of Solilutibacter oculi. It holds 3 reactions and 4 genes.
The model file names no subsystems; reactions are grouped by the subsystem or pathway that their identifiers have in BiGG, VMH, KEGG or MetaCyc, so a group may be only a fragment of its pathway.
The model names genes by KEGG entries, such as rca:Rcas_1093. These are probably homologs, not this organism's own genes.

reaction | equation | compartment | EC | gene rule | PMID
UDP-N-acetylmuramate:L-alanine ligase (ADP-forming) | L-Alanine + UDP-MurNAc + ATP -> UDP-N-acetylmuramoyl-L-alanine + ADP + Phosphate + H+ | cytosol | 6.3.2.8 | rca:Rcas_1093 or lue:DCD74_08135 | -
UDP-N-acetylmuramoyl-L-alanine:D-glutamate ligase(ADP-forming) | UDP-N-acetylmuramoyl-L-alanine + ATP + D-Glutamate -> UDP-N-acetylmuramoyl-L-alanyl-D-glutamate + ADP + Phosphate + H+ | cytosol | 6.3.2.9 | dau:Daud_1438 | -
D-Glutamine amidohydrolase | D-Glutamine + H2O -> D-Glutamate + NH3 | cytosol | 3.5.1.2, 3.5.1.35, 3.5.1.38 | hht:F506_08165 | -